Glycine biosynthesis in Phycicoccus duodecadis

Class: Amino-acid biosynthesis. Proteins placed by automatic annotation (unreviewed entries).

Sub-pathway: glycine from L-serine
Step 1 of 1: glycine hydroxymethyltransferase (EC 2.1.2.1). Genes: glyA (ATL31_0849, A0A2N3YGQ4)
  (6R)-5,10-methylene-5,6,7,8-tetrahydrofolate + glycine + H2O = (6S)-5,6,7,8-tetrahydrofolate + L-serine [RHEA:15481]
